Dimethylallyl diphosphate biosynthesis in Corynebacterium haematomassiliense

Class: Isoprenoid biosynthesis. Proteins placed by automatic annotation (unreviewed entries).

Sub-pathway: dimethylallyl diphosphate from (2E)-4-hydroxy-3-methylbutenyl diphosphate
Step 1 of 1: 4-hydroxy-3-methylbut-2-enyl diphosphate reductase (EC 1.17.7.4). Genes: ispH (H0193_00680, A0A7W2E900)
  isopentenyl diphosphate + 2 oxidized [2Fe-2S]-[ferredoxin] + H2O = (2E)-4-hydroxy-3-methylbut-2-enyl diphosphate + 2 reduced [2Fe-2S]-[ferredoxin] + 2 H(+) [RHEA:24488]
  dimethylallyl diphosphate + 2 oxidized [2Fe-2S]-[ferredoxin] + H2O = (2E)-4-hydroxy-3-methylbut-2-enyl diphosphate + 2 reduced [2Fe-2S]-[ferredoxin] + 2 H(+) [RHEA:24825]
